Organism: Oryza sativa Kitaake
Source: MapMan bin assignment (PLAZA 5.0)

Genes assigned to this bin (1):
- OsKitaake05g041600

MapMan bin: Cytoskeleton organisation > microtubular network > microtubule Tubulin heterodimer formation > gamma-Tubulin Ring Complex (gamma-TuRC) > component GCP4
Identifier: 20.1.2.1.4
Parent bin: Cytoskeleton organisation > microtubular network > microtubule Tubulin heterodimer formation > gamma-Tubulin Ring Complex (gamma-TuRC)
